# DNA replication - Dickeya zeae
KEGG pathway dzc03030
Organism: Dickeya zeae (Prokaryotes > Bacteria > Enterobacteria > Dickeya)
The steps and any description are KEGG's general ones. This genome's genes are matched to them by orthology.
Only part of this genome's gene assignments is listed here.
Class: Genetic Information Processing > Replication and repair

A complex network of interacting proteins and enzymes is required for DNA replication. Generally, DNA replication follows a multistep enzymatic pathway. At the DNA replication fork, a DNA helicase (DnaB or MCM complex) precedes the DNA synthetic machinery and unwinds the duplex parental DNA in cooperation with the SSB or RPA. On the leading strand, replication occurs continuously in a 5 to 3 direction, whereas on the lagging strand, DNA replication occurs discontinuously by synthesis and joining of short Okazaki fragments. In prokaryotes, the leading strand replication apparatus consists of a DNA polymerase (pol III core), a sliding clamp (beta), and a clamp loader (gamma delta complex). The DNA primase (DnaG) is needed to form RNA primers. Normally, during replication of the lagging-strand DNA template, an RNA primer is removed either by an RNase H or by the 5 to 3 exonuclease activity of DNA pol I, and the DNA ligase joins the Okazaki fragments. In eukaryotes, three DNA polymerases (alpha, delta, and epsilon) have been identified. DNA primase forms a permanent complex with DNA polymerase alpha. PCNA and RFC function as a clamp and a clamp loader. FEN 1 and RNase H1 remove the RNA from the Okazaki fragments and DNA ligase I joins the DNA.

## Genes
  ligA (W909_16055): NAD-dependent DNA ligase LigA [K01972; EC 6.5.1.2]
  W909_19940: DNA ligase [K01972; EC 6.5.1.2]
  dnaG (W909_02960): DNA primase [K02316; EC 2.7.7.101]
  W909_20035: DNA polymerase I [K02335; EC 2.7.7.7]
  dnaE (W909_04610): DNA polymerase III subunit alpha [K02337; EC 2.7.7.7]
  W909_00010: DNA polymerase III subunit beta [K02338; EC 2.7.7.7]
  W909_02010: DNA polymerase III subunit chi [K02339; EC 2.7.7.7]
  holA (W909_05750): DNA polymerase III subunit delta [K02340; EC 2.7.7.7]
  W909_12065: DNA polymerase III subunit delta' [K02341; EC 2.7.7.7]
  W909_05015: DNA polymerase III subunit epsilon [K02342; EC 2.7.7.7]
  W909_05350: DNA polymerase III subunits gamma and tau [K02343; EC 2.7.7.7]
  W909_03185: DNA polymerase III subunit psi [K02344; EC 2.7.7.7]
  W909_09195: DNA polymerase III subunit theta [K02345; EC 2.7.7.7]
  W909_16570: single-stranded DNA-binding protein [K03111]
  rnhB (W909_04605): ribonuclease HII [K03470; EC 3.1.26.4]
